A KEGG organism pathway
Organism: Pongo pygmaeus (Bornean orangutan) (Eukaryotes > Animals > Mammals > Primates)
Genes are placed on KEGG's reference pathway by orthology. The organism may not use every step.

Genes
* PIKFYVE (129031410): (RefSeq) 1-phosphatidylinositol 3-phosphate 5-kinase isoform X4 [K00921; EC 2.7.1.150]
* LIPA (129045148): (RefSeq) lysosomal acid lipase/cholesteryl ester hydrolase [K01052; EC 3.1.1.13]
* PPT2 (129039441): (RefSeq) lysosomal thioesterase PPT2 isoform X1 [K01074; EC 3.1.2.22]
* PPT1 (129039531): (RefSeq) palmitoyl-protein thioesterase 1 isoform X1 [K01074; EC 3.1.2.22]
* NAGPA (129016040): (RefSeq) N-acetylglucosamine-1-phosphodiester alpha-N-acetylglucosaminidase [K01125; EC 3.1.4.45]
* GALNS (129015199): (RefSeq) N-acetylgalactosamine-6-sulfatase isoform X4 [K01132; EC 3.1.6.4]
* ARSA (129023289): (RefSeq) arylsulfatase A isoform X2 [K01134; EC 3.1.6.8]
* ARSB (129037114): (RefSeq) arylsulfatase B [K01135; EC 3.1.6.12]
* IDS (129023810): (RefSeq) iduronate 2-sulfatase isoform X4 [K01136; EC 3.1.6.13]
* GNS (129009340): (RefSeq) N-acetylglucosamine-6-sulfatase [K01137; EC 3.1.6.14]
* DNASE2 (129020183): (RefSeq) deoxyribonuclease-2-alpha isoform X1 [K01158; EC 3.1.22.1]
* DNASE2B (129031817): (RefSeq) deoxyribonuclease-2-beta [K01158; EC 3.1.22.1]
* NEU1 (129038858): (RefSeq) sialidase-1 isoform X2 [K01186; EC 3.2.1.18]
* GLA (129024606): (RefSeq) alpha-galactosidase A [K01189; EC 3.2.1.22]
* MANBA (129035271): (RefSeq) beta-mannosidase [K01192; EC 3.2.1.25]
* 129040945: LOW QUALITY PROTEIN: beta-glucuronidase-like [K01195; EC 3.2.1.31]
* 129040950: beta-glucuronidase-like isoform X1 [K01195; EC 3.2.1.31]
* GUSB (129040951): (RefSeq) beta-glucuronidase isoform X1 [K01195; EC 3.2.1.31]
* HYAL2 (129033996): (RefSeq) hyaluronidase-2 [K01197; EC 3.2.1.35]
* HYAL1 (129033997): (RefSeq) hyaluronidase-1 isoform X1 [K01197; EC 3.2.1.35]
* HYAL3 (129033999): (RefSeq) hyaluronidase-3 isoform X2 [K01197; EC 3.2.1.35]
* 129041286: hyaluronidase-4-like [K01197; EC 3.2.1.35]
* 129041287: hyaluronidase-4 [K01197; EC 3.2.1.35]
* SPAM1 (129041288): (RefSeq) hyaluronidase PH-20 [K01197; EC 3.2.1.35]
* GBA1 (129018061): (RefSeq) lysosomal acid glucosylceramidase isoform X2 [K01201; EC 3.2.1.45]
* GALC (129012221): (RefSeq) galactocerebrosidase isoform X1 [K01202; EC 3.2.1.46]
* NAGA (129023331): (RefSeq) alpha-N-acetylgalactosaminidase [K01204; EC 3.2.1.49]
* NAGLU (129017278): (RefSeq) alpha-N-acetylglucosaminidase [K01205; EC 3.2.1.50]
* FUCA1 (129012911): (RefSeq) tissue alpha-L-fucosidase [K01206; EC 3.2.1.51]
* FUCA2 (129037986): (RefSeq) plasma alpha-L-fucosidase [K01206; EC 3.2.1.51]
* IDUA (129035497): (RefSeq) alpha-L-iduronidase isoform X1 [K01217; EC 3.2.1.76]
* CTSC (129007808): (RefSeq) dipeptidyl peptidase 1 isoform X1 [K01275; EC 3.4.14.1]
* TPP1 (129007874): (RefSeq) tripeptidyl-peptidase 1 [K01279; EC 3.4.14.9]
* CTSG (129012916): cathepsin G [K01319; EC 3.4.21.20]
* CTSB (129042748): (RefSeq) cathepsin B isoform X1 [K01363; EC 3.4.22.1]
* CTSL (129044603): (RefSeq) procathepsin L isoform X1 [K01365; EC 3.4.22.15]
* 129044604: putative inactive cathepsin L-like protein CTSL3P [K01365; EC 3.4.22.15]
* CTSH (129013580): (RefSeq) pro-cathepsin H isoform X1 [K01366; EC 3.4.22.16]
* CTSS (129029728): (RefSeq) cathepsin S [K01368; EC 3.4.22.27]
* LGMN (129012891): (RefSeq) legumain isoform X1 [K01369; EC 3.4.22.34]
* CTSK (129029729): (RefSeq) cathepsin K [K01371; EC 3.4.22.38]
* CTSF (129008367): (RefSeq) LOW QUALITY PROTEIN: cathepsin F [K01373; EC 3.4.22.41]
* CTSO (129034840): (RefSeq) cathepsin O [K01374; EC 3.4.22.42]
* CTSV (129044178): (RefSeq) cathepsin L2 [K01375; EC 3.4.22.43]
* CTSD (129007338): (RefSeq) cathepsin D [K01379; EC 3.4.23.5]
* CTSE (129012197): (RefSeq) cathepsin E isoform X1 [K01382; EC 3.4.23.34]
* AGA (129035253): (RefSeq) N(4)-(beta-N-acetylglucosaminyl)-L-asparaginase isoform X1 [K01444; EC 3.5.1.26]
* SGSH (129017356): (RefSeq) N-sulphoglucosamine sulphohydrolase [K01565; EC 3.10.1.1]
* ATP6V1H (129042377): V-type H+-transporting ATPase subunit H [K02144]
* ATP6V1A (129033880): (RefSeq) V-type proton ATPase catalytic subunit A [K02145; EC 7.1.2.2]
* ATP6V0D1 (129015630): V-type H+-transporting ATPase subunit d [K02146]
* ATP6V0D2 (129043097): V-type H+-transporting ATPase subunit d [K02146]
* ATP6V1B1 (129030680): V-type H+-transporting ATPase subunit B [K02147]
* ATP6V1B2 (129042470): V-type H+-transporting ATPase subunit B [K02147]
* ATP6V1C2 (129030683): V-type H+-transporting ATPase subunit C [K02148]
* ATP6V1C1 (129042511): V-type H+-transporting ATPase subunit C [K02148]
* ATP6V1D (129012691): V-type H+-transporting ATPase subunit D [K02149]
* ATP6V1E1 (129023038): V-type H+-transporting ATPase subunit E [K02150]
* ATP6V1E2 (129025372): V-type H+-transporting ATPase subunit E [K02150]
* 129009845: V-type H+-transporting ATPase subunit F [K02151]
* ATP6V1F (129040353): V-type H+-transporting ATPase subunit F [K02151]
* 129006085: V-type H+-transporting ATPase subunit G [K02152]
* 129013254: V-type H+-transporting ATPase subunit G [K02152]
* ATP6V1G3 (129032395): V-type H+-transporting ATPase subunit G [K02152]
* 129033493: V-type H+-transporting ATPase subunit G [K02152]
* ATP6V1G2 (129038254): V-type H+-transporting ATPase subunit G [K02152]
* ATP6V1G1 (129044194): V-type H+-transporting ATPase subunit G [K02152]
* 129007271: V-type H+-transporting ATPase subunit e [K02153]
* 129033618: V-type H+-transporting ATPase subunit e [K02153]
* ATP6V0E1 (129036984): V-type H+-transporting ATPase subunit e [K02153]
* 129040110: V-type H+-transporting ATPase subunit e [K02153]
* TCIRG1 (129007204): V-type H+-transporting ATPase subunit a [K02154]
* ATP6V0A2 (129010135): V-type H+-transporting ATPase subunit a [K02154]
* ATP6V0A1 (129017276): V-type H+-transporting ATPase subunit a [K02154]
* ATP6V0A4 (129040318): V-type H+-transporting ATPase subunit a [K02154]
* ATP6V0C (129015995): V-type H+-transporting ATPase 16kDa proteolipid subunit [K02155]
* 129016773: V-type H+-transporting ATPase 16kDa proteolipid subunit [K02155]
* ATP6V0B (129038313): V-type H+-transporting ATPase 21kDa proteolipid subunit [K03661]
* ATP6AP1 (129023943): V-type H+-transporting ATPase S1 subunit [K03662]
* LAMTOR3 (129034943): ragulator complex protein LAMTOR3 [K04370]
* CLTA (129044560): clathrin light chain A [K04644]
* CLTB (129036615): clathrin light chain B [K04645]
* CLTC (129018167): clathrin heavy chain [K04646]
* CLTCL1 (129022916): clathrin heavy chain [K04646]
* MCOLN1 (129019748): mucolipin 1 [K04992]
* MCOLN2 (129040193): mucolipin 2 [K04993]
* CLCN7 (129015928): (RefSeq) H(+)/Cl(-) exchange transporter 7 [K05016]
* TLR3 (129035648): toll-like receptor 3 [K05401]
* TLR7 (129023862): toll-like receptor 7 [K05404]
* ABCA2 (129044109): (RefSeq) ATP-binding cassette sub-family A member 2 isoform X1 [K05642]
* ABCA5 (129016956): (RefSeq) cholesterol transporter ABCA5 isoform X1 [K05648]
* ABCB9 (129009267): (RefSeq) ABC-type oligopeptide transporter ABCB9 isoform X1 [K05656]
* PLA2G15 (129015665): (RefSeq) phospholipase A2 group XV isoform X1 [K06129; EC 3.1.1.5]
* CD63 (129009294): CD63 antigen [K06497]
* CD68 (129018182): CD68 antigen [K06501]
* LAMP1 (129011820): lysosomal-associated membrane protein 1/2 [K06528]
* LAMP2 (129024493): lysosomal-associated membrane protein 1/2 [K06528]
* CD164 (129037845): CD164 antigen [K06546]
* LAMP3 (129032561): lysosomal-associated membrane protein 3 [K06562]
* IGF2R (129037992): (RefSeq) cation-independent mannose-6-phosphate receptor [K06564]
* MTOR (129008000): (RefSeq) serine/threonine-protein kinase mTOR [K07203; EC 2.7.11.1]
* RPTOR (129017804): regulatory associated protein of mTOR [K07204]
* RAB7A (129033507): Ras-related protein Rab-7A [K07897; EC 3.6.5.2]
* ARL8A (129019571): ADP-ribosylation factor-like protein 8 [K07955]
* ARL8B (129033281): ADP-ribosylation factor-like protein 8 [K07955]
* SLC2A6 (129044129): (RefSeq) solute carrier family 2, facilitated glucose transporter member 6 isoform X1 [K08144]
* GNPTAB (129010959): (RefSeq) N-acetylglucosamine-1-phosphotransferase subunits alpha/beta [K08239; EC 2.7.8.17]
* MLST8 (129015975): target of rapamycin complex subunit LST8 [K08266]
* BLOC1S4 (129034907): biogenesis of lysosome-related organelles complex 1 subunit 4 [K08366]
* STX17 (129044290): syntaxin 17 [K08491]
* SNAP29 (129022852): synaptosomal-associated protein 29 [K08509]
* VAMP8 (129030257): vesicle-associated membrane protein 8 [K08512]
* VAMP7 (129025065): vesicle-associated membrane protein 7 [K08515]
* 129020488: napsin-A-like isoform X1 [K08565; EC 3.4.23.-]
* 129020489: napsin-A [K08565; EC 3.4.23.-]
* CTSZ (129021556): (RefSeq) cathepsin Z [K08568; EC 3.4.18.1]
* CTSW (129008406): (RefSeq) cathepsin W isoform X1 [K08569; EC 3.4.22.-]
* TFE3 (129024891): transcription factor E3 [K09105]
* MITF (129033664): microphthalmia-associated transcription factor [K09455]
* GNPTG (129015925): (RefSeq) N-acetylglucosamine-1-phosphotransferase subunit gamma isoform X2 [K10087]
* M6PR (129009426): (RefSeq) cation-dependent mannose-6-phosphate receptor isoform X1 [K10089]
* 129034177: toll-like receptor 9 [K10161]
* TLR8 (129023863): toll-like receptor 8 [K10170]
* HGSNAT (129043139): (RefSeq) heparan-alpha-glucosaminide N-acetyltransferase isoform X1 [K10532; EC 2.3.1.78]
* TELO2 (129015933): telomere length regulation protein TEL2 homolog isoform X1 [K11137]
* AP2A2 (129007777): AP-2 complex subunit alpha [K11824]
* AP2A1 (129020464): AP-2 complex subunit alpha [K11824]
* AP2B1 (129016586): AP-2 complex subunit beta-1 [K11825]
* 129024727: AP-2 complex subunit beta-1 [K11825]
* AP2M1 (129032377): AP-2 complex subunit mu-1 [K11826]
* AP2S1 (129021186): AP-2 complex subunit sigma-1 [K11827]
* SLC17A5 (129038861): (RefSeq) sialin isoform X1 [K12301]
* ENTPD4 (129041942): (RefSeq) ectonucleoside triphosphate diphosphohydrolase 4 isoform X1 [K12305; EC 3.6.1.6]
* MFSD8 (129035045): (RefSeq) major facilitator superfamily domain-containing protein 8 isoform X1 [K12307]
* GLB1 (129034208): (RefSeq) beta-galactosidase isoform X1 [K12309; EC 3.2.1.23]
* CTBS (129031793): di-N-acetylchitobiase [K12310; EC 3.2.1.-]
* MAN2B1 (129020162): (RefSeq) lysosomal alpha-mannosidase isoform X1 [K12311; EC 3.2.1.24]
* GAA (129017353): (RefSeq) lysosomal alpha-glucosidase isoform X2 [K12316; EC 3.2.1.20]
* SLC11A1 (129031800): (RefSeq) natural resistance-associated macrophage protein 1 [K12347]
* ASAH1 (129043087): (RefSeq) acid ceramidase [K12348; EC 3.5.1.23]
* SMPD1 (129007873): (RefSeq) sphingomyelin phosphodiesterase [K12350; EC 3.1.4.12]
* CLN6 (129014127): ceroid-lipofuscinosis neuronal protein 6 [K12359]
* CLN8 (129042245): ceroid-lipofuscinosis neuronal protein 8 [K12360]
* HEXA (129014283): (RefSeq) beta-hexosaminidase subunit alpha isoform X1 [K12373; EC 3.2.1.52]
* HEXB (129036081): (RefSeq) beta-hexosaminidase subunit beta [K12373; EC 3.2.1.52]
* PSAP (129006859): saposin [K12382]
* PSAPL1 (129035355): saposin [K12382]
* GM2A (129036404): ganglioside GM2 activator [K12383]
* SCARB2 (129035534): lysosome membrane protein 2 [K12384]
* NPC1 (129018936): (RefSeq) NPC intracellular cholesterol transporter 1 isoform X2 [K12385]
* CTNS (129018090): cystinosin [K12386]
* LAPTM5 (129011716): lysosomal-associated transmembrane protein [K12387]
* 129012216: lysosomal-associated transmembrane protein [K12387]
* LAPTM4A (129030091): lysosomal-associated transmembrane protein [K12387]
* LAPTM4B (129041959): lysosomal-associated transmembrane protein [K12387]
* SORT1 (129020148): sortilin [K12388]
* CLN3 (129015830): battenin [K12389]
* CLN5 (129011442): ceroid-lipofuscinosis neuronal protein 5 [K12390]
* AP1G2 (129012829): AP-1 complex subunit gamma-1 [K12391]
* AP1G1 (129015379): AP-1 complex subunit gamma-1 [K12391]
* AP1B1 (129023472): AP-1 complex subunit beta-1 [K12392]
* AP1M2 (129020082): AP-1 complex subunit mu [K12393]
* AP1M1 (129020927): AP-1 complex subunit mu [K12393]
* AP1S2 (129024649): AP-1 complex subunit sigma 1/2 [K12394]
* AP1S1 (129041139): AP-1 complex subunit sigma 1/2 [K12394]
* AP1S3 (129031148): AP-1 complex subunit sigma-3 [K12395]
* AP3D1 (129020713): AP-3 complex subunit delta [K12396]
* AP3B2 (129014188): AP-3 complex subunit beta [K12397]
* AP3B1 (129036531): AP-3 complex subunit beta [K12397]
* AP3M2 (129043117): AP-3 complex subunit mu [K12398]
* AP3M1 (129045232): AP-3 complex subunit mu [K12398]
* AP3S2 (129013744): AP-3 complex subunit sigma [K12399]
* 129014680: AP-3 complex subunit sigma [K12399]
* AP3S1 (129036855): AP-3 complex subunit sigma [K12399]
* AP4E1 (129014062): AP-4 complex subunit epsilon-1 [K12400]
* AP4B1 (129019903): AP-4 complex subunit beta-1 [K12401]
* AP4M1 (129041083): AP-4 complex subunit mu-1 [K12402]
* AP4S1 (129012545): AP-4 complex subunit sigma-1 [K12403]
* GGA2 (129015017): ADP-ribosylation factor-binding protein GGA [K12404]
* GGA3 (129016717): ADP-ribosylation factor-binding protein GGA [K12404]
* GGA1 (129023112): ADP-ribosylation factor-binding protein GGA [K12404]
* 129027228: ADP-ribosylation factor-binding protein GGA [K12404]
* CTSA (129021547): (RefSeq) lysosomal protective protein isoform X1 [K13289; EC 3.4.16.5]
* NPC2 (129012282): (RefSeq) NPC intracellular cholesterol transporter 2 isoform X1 [K13443]
* SUMF1 (129033656): (RefSeq) formylglycine-generating enzyme [K13444; EC 1.8.3.7]
* TPCN2 (129007664): two pore calcium channel protein 2 [K14077]
* SLC36A4 (129007913): (RefSeq) neutral amino acid uniporter 4 isoform X1 [K14209]
* SLC36A3 (129036403): (RefSeq) proton-coupled amino acid transporter 3 isoform X1 [K14209]
* SLC36A2 (129036405): (RefSeq) proton-coupled amino acid transporter 2 isoform X1 [K14209]
* SLC36A1 (129036408): (RefSeq) proton-coupled amino acid transporter 1 isoform X1 [K14209]
* ACP5 (129020124): (RefSeq) tartrate-resistant acid phosphatase type 5 isoform X1 [K14379; EC 3.1.3.2]
* ACP2 (129008020): (RefSeq) lysosomal acid phosphatase [K14410; EC 3.1.3.2]
* SLC15A3 (129007322): (RefSeq) solute carrier family 15 member 3 [K14638]
* SLC15A4 (129010013): (RefSeq) solute carrier family 15 member 4 [K14638]
* SLC38A9 (129036600): (RefSeq) neutral amino acid transporter 9 isoform X1 [K14995]
* SLC29A3 (129006464): (RefSeq) equilibrative nucleoside transporter 3 isoform X2 [K15014]
* SLC29A2 (129008378): (RefSeq) equilibrative nucleoside transporter 2 isoform X2 [K15014]
* SLC29A1 (129037888): (RefSeq) equilibrative nucleoside transporter 1 isoform X1 [K15014]
* TFEB (129038775): transcription factor EB [K15590]
* AKT1S1 (129020477): proline-rich AKT1 substrate 1 [K16184]
* RRAGB (129023977): Ras-related GTP-binding protein A/B [K16185]
* RRAGA (129043733): Ras-related GTP-binding protein A/B [K16185]
* RRAGD (129038317): Ras-related GTP-binding protein C/D [K16186]
* RRAGC (129040156): Ras-related GTP-binding protein C/D [K16186]
* LAMTOR5 (129014958): ragulator complex protein LAMTOR5 [K16344]
* BLOC1S2 (129006795): biogenesis of lysosome-related organelles complex 1 subunit 2 [K16750]
* TPCN1 (129010058): two pore calcium channel protein 1 [K16896]
* VPS26A (129006690): vacuolar protein sorting-associated protein 26A/B [K18466]
* VPS26B (129008938): vacuolar protein sorting-associated protein 26A/B [K18466]
* VPS29 (129010557): vacuolar protein sorting-associated protein 29 [K18467]
* VPS35 (129015251): vacuolar protein sorting-associated protein 35 [K18468]
* AP5B1 (129008413): (RefSeq) AP-5 complex subunit beta-1 [K19022]
* AP5M1 (129013280): (RefSeq) AP-5 complex subunit mu-1 isoform X1 [K19023]
* AP5S1 (129021917): (RefSeq) AP-5 complex subunit sigma-1 isoform X1 [K19024]
* AP5Z1 (129041006): (RefSeq) AP-5 complex subunit zeta-1 isoform X2 [K19025]
* SPG11 (129014538): (RefSeq) spatacsin isoform X1 [K19026]
* ZFYVE26 (129012773): (RefSeq) zinc finger FYVE domain-containing protein 26 [K19027]
* LITAF (129015428): lipopolysaccharide-induced tumor necrosis factor-alpha factor [K19363]
* 129015901: lipopolysaccharide-induced tumor necrosis factor-alpha factor [K19363]
* VPS13C (129013722): vacuolar protein sorting-associated protein 13A/C [K19525]
* VPS13A (129043411): vacuolar protein sorting-associated protein 13A/C [K19525]
* SNAPIN (129009620): SNARE-associated protein Snapin [K20002]
* OSBPL1A (129018837): oxysterol-binding protein-related protein 1/2 [K20174]
* OSBPL2 (129021937): oxysterol-binding protein-related protein 1/2 [K20174]
* VPS11 (129009025): vacuolar protein sorting-associated protein 11 [K20179]
* VPS16 (129021364): vacuolar protein sorting-associated protein 16 [K20180]
* VPS18 (129013703): vacuolar protein sorting-associated protein 18 [K20181]
* VPS33A (129009250): vacuolar protein sorting-associated protein 33A [K20182]
* VPS39 (129014598): Vam6/Vps39-like protein vacuolar protein sorting-associated protein 39 [K20183]
* VPS41 (129040348): vacuolar protein sorting-associated protein 41 [K20184]
* BLOC1S1 (129009295): biogenesis of lysosome-related organelles complex 1 subunit 1 [K20185]
* BLOC1S6 (129013929): biogenesis of lysosome-related organelles complex 1 subunit 6 [K20188]
* DTNBP1 (129038345): dysbindin [K20189]
* LAMTOR1 (129008181): ragulator complex protein LAMTOR1 [K20397]
* LAMTOR2 (129016572): ragulator complex protein LAMTOR2 [K20398]
* LAMTOR4 (129041089): ragulator complex protein LAMTOR4 [K20399]
* DEPTOR (129042684): DEP domain-containing mTOR-interacting protein [K20402]
* TTI1 (129021859): (RefSeq) TELO2-interacting protein 1 homolog [K20403]
* OSBP (129007384): oxysterol-binding protein 1 [K20456]
* OSBPL7 (129016627): oxysterol-binding protein-related protein 3/6/7 [K20463]
* OSBPL6 (129031858): oxysterol-binding protein-related protein 3/6/7 [K20463]
* OSBPL3 (129040208): oxysterol-binding protein-related protein 3/6/7 [K20463]
* OSBPL5 (129007990): (RefSeq) oxysterol-binding protein-related protein 5 [K20464]
* KXD1 (129021190): KxDL motif-containing protein 1 [K20818]
* BORCS5 (129010041): BLOC-1 related complex subunit 5 [K20819]
* BORCS6 (129016932): BLOC-1 related complex subunit 6 [K20820]
* BORCS7 (129006772): BLOC-1 related complex subunit 7 [K20821]
* BORCS8 (129020546): BLOC-1 related complex subunit 8 [K20822]
* SLC11A2 (129009606): (RefSeq) natural resistance-associated macrophage protein 2 isoform X1 [K21398]
* FIG4 (129037849): phosphatidylinositol 3,5-bisphosphate 5-phosphatase [K22913; EC 3.1.3.-]
* PLEKHM1 (129017199): pleckstrin homology domain-containing family M member 1 [K23282]
* OSTM1 (129037822): osteopetrosis-associated transmembrane protein 1 (chloride channel 7 beta subunit) [K23863]
* DMXL2 (129014367): rabconnectin-3a [K24155]
* DMXL1 (129037546): rabconnectin-3a [K24155]
* ROGDI (129015768): protein rogdi [K24628]
* WDR7 (129018700): rabconnectin-3b [K24738]
* TMEM175 (129035500): (RefSeq) endosomal/lysosomal proton channel TMEM175 isoform X1 [K24915]
* NCOA7 (129038526): nuclear receptor coactivator 7 [K25442]
* GPR155 (129031277): (RefSeq) lysosomal cholesterol signaling protein isoform X1 [K28455]

Name of this pathway: Lysosome - Pongo pygmaeus (Bornean orangutan)
KEGG pathway ppyg04142
Class: Cellular Processes > Transport and catabolism

Lysosomes are membrane-delimited organelles in animal cells serving as the cell's main digestive compartment to which all sorts of macromolecules are delivered for degradation. They contain more than 40 hydrolases in an acidic environment (pH of about 5). After synthesis in the ER, lysosomal enzymes are decorated with mannose-6-phosphate residues, which are recognized by mannose-6-phosphate receptors in the trans-Golgi network. They are packaged into clathrin-coated vesicles and are transported to late endosomes. Substances for digestion are acquired by the lysosomes via a series of processes including endocytosis, phagocytosis, and autophagy.
